A KEGG organism pathway
Organism: Dreissena polymorpha (zebra mussel) (Eukaryotes > Animals > other Protostomes > Mollusks)
Genes are placed on KEGG's reference pathway by orthology. The organism may not use every step.

Reaction sequence 1:
1) Acetyl-CoA + Oxaloacetate <=> Citrate. Citrate + CoA <=> Acetyl-CoA + H2O + Oxaloacetate (R00351, EC 2.3.3.1). Catalysed by citrate synthase: 127863001, 127863276.
2) Citrate <=> Isocitrate. Citrate <=> cis-Aconitate + H2O (R01325, EC 4.2.1.3). Catalysed by aconitate hydratase: 127865609, 127868552, 127868590. Then: Isocitrate <=> cis-Aconitate + H2O (R01900, EC 4.2.1.3). Catalysed by aconitate hydratase: 127865609, 127868552, 127868590. Alternatively: Citrate <=> Isocitrate (R01324, EC 4.2.1.3). Catalysed by aconitate hydratase: 127865609, 127868552, 127868590.
3) Isocitrate => 2-Oxoglutarate. Isocitrate + NADP+ <=> Oxalosuccinate + NADPH + H+ (R01899, EC 1.1.1.42). Catalysed by isocitrate dehydrogenase: 127864480, 127871413. Then: Oxalosuccinate <=> 2-Oxoglutarate + CO2 (R00268, EC 1.1.1.42). Catalysed by isocitrate dehydrogenase: 127864480, 127871413. Alternatively: Isocitrate + NADP+ <=> 2-Oxoglutarate + CO2 + NADPH + H+ (R00267, EC 1.1.1.42). Catalysed by isocitrate dehydrogenase: 127864480, 127871413. Alternatively: Isocitrate + NAD+ <=> 2-Oxoglutarate + CO2 + NADH + H+ (R00709, EC 1.1.1.41). Catalysed by isocitrate dehydrogenase (NAD+): 127838118, 127879084, 127881012.
4) 2-Oxoglutarate + Enzyme N6-(lipoyl)lysine => [Dihydrolipoyllysine-residue succinyltransferase] S-succinyldihydrolipoyllysine. 2-Oxoglutarate + Thiamin diphosphate <=> 3-Carboxy-1-hydroxypropyl-ThPP + CO2 (R00621, EC 1.2.4.2). Catalysed by 2-oxoglutarate dehydrogenase E1 component: 127865996. Then: 3-Carboxy-1-hydroxypropyl-ThPP + Enzyme N6-(lipoyl)lysine <=> [Dihydrolipoyllysine-residue succinyltransferase] S-succinyldihydrolipoyllysine + Thiamin diphosphate (R03316, EC 1.2.4.2). Catalysed by 2-oxoglutarate dehydrogenase E1 component: 127865996. Alternatively: 2-Oxoglutarate + Enzyme N6-(lipoyl)lysine <=> [Dihydrolipoyllysine-residue succinyltransferase] S-succinyldihydrolipoyllysine + CO2 (R01700, EC 1.2.4.2). Catalysed by 2-oxoglutarate dehydrogenase E1 component: 127865996.
5) [Dihydrolipoyllysine-residue succinyltransferase] S-succinyldihydrolipoyllysine <=> Succinyl-CoA + Enzyme N6-(dihydrolipoyl)lysine. Succinyl-CoA + Enzyme N6-(dihydrolipoyl)lysine <=> CoA + [Dihydrolipoyllysine-residue succinyltransferase] S-succinyldihydrolipoyllysine (R02570, EC 2.3.1.61). Catalysed by 2-oxoglutarate dehydrogenase E2 component (dihydrolipoamide succinyltransferase): 127871649, 127871711, 127872649.
6) Enzyme N6-(dihydrolipoyl)lysine <=> Enzyme N6-(lipoyl)lysine. Enzyme N6-(dihydrolipoyl)lysine + NAD+ <=> Enzyme N6-(lipoyl)lysine + NADH + H+ (R07618, EC 1.8.1.4). Catalysed by dihydrolipoyl dehydrogenase: 127881531.
7) Succinyl-CoA <=> Succinate. GTP + Succinate + CoA <=> GDP + Orthophosphate + Succinyl-CoA (R00432, EC 6.2.1.4). Catalysed by succinyl-CoA synthetase alpha subunit: 127842744; succinyl-CoA synthetase beta subunit: 127881292, 127835325. Alternatively: ITP + Succinate + CoA <=> IDP + Orthophosphate + Succinyl-CoA (R00727, EC 6.2.1.4). Catalysed by succinyl-CoA synthetase alpha subunit: 127842744; succinyl-CoA synthetase beta subunit: 127881292, 127835325.
8) Succinate <=> Fumarate. Quinone + Succinate <=> Hydroquinone + Fumarate (R02164, EC 1.3.5.1). Catalysed by succinate dehydrogenase (ubiquinone) flavoprotein subunit: 127864594; succinate dehydrogenase (ubiquinone) iron-sulfur subunit: 127881099; succinate dehydrogenase (ubiquinone) cytochrome b560 subunit: 127843854, 127855907, 127860490; succinate dehydrogenase (ubiquinone) membrane anchor subunit: 127840913.
9) Fumarate <=> (S)-Malate. (S)-Malate <=> Fumarate + H2O (R01082, EC 4.2.1.2). Catalysed by fumarate hydratase, class I: 127863892, 127860566; fumarate hydratase, class II: 127874944.
10) (S)-Malate <=> Oxaloacetate. (S)-Malate + NAD+ <=> Oxaloacetate + NADH + H+ (R00342, EC 1.1.1.37). Catalysed by malate dehydrogenase: 127873080, 127873081; malate dehydrogenase: 127856371.

Reaction sequence 2:
1) Pyruvate + Thiamin diphosphate => 2-(alpha-Hydroxyethyl)thiamine diphosphate. Pyruvate + Thiamin diphosphate <=> 2-(alpha-Hydroxyethyl)thiamine diphosphate + CO2 (R00014, EC 1.2.4.1). Catalysed by pyruvate dehydrogenase E1 component subunit alpha: 127866965, 127851402; pyruvate dehydrogenase E1 component subunit beta: 127869105.
2) 2-(alpha-Hydroxyethyl)thiamine diphosphate + Enzyme N6-(lipoyl)lysine <=> [Dihydrolipoyllysine-residue acetyltransferase] S-acetyldihydrolipoyllysine + Thiamin diphosphate (R03270, EC 1.2.4.1). Catalysed by pyruvate dehydrogenase E1 component subunit alpha: 127866965, 127851402; pyruvate dehydrogenase E1 component subunit beta: 127869105.
3) [Dihydrolipoyllysine-residue acetyltransferase] S-acetyldihydrolipoyllysine <=> Acetyl-CoA + Enzyme N6-(dihydrolipoyl)lysine. Acetyl-CoA + Enzyme N6-(dihydrolipoyl)lysine <=> CoA + [Dihydrolipoyllysine-residue acetyltransferase] S-acetyldihydrolipoyllysine (R02569, EC 2.3.1.12). Catalysed by pyruvate dehydrogenase E2 component (dihydrolipoyllysine-residue acetyltransferase): 127864843, 127836996.
- Alternative to steps 1-3: Pyruvate => Acetyl-CoA. Pyruvate + CoA + NAD+ <=> Acetyl-CoA + CO2 + NADH + H+ (R00209, EC 1.2.1.104). Catalysed by pyruvate dehydrogenase E1 component subunit alpha: 127866965, 127851402; pyruvate dehydrogenase E1 component subunit beta: 127869105; dihydrolipoyl dehydrogenase: 127881531; pyruvate dehydrogenase E2 component (dihydrolipoyllysine-residue acetyltransferase): 127864843, 127836996.
4) Enzyme N6-(dihydrolipoyl)lysine <=> Enzyme N6-(lipoyl)lysine. Reaction R07618 (127881531), as in step 6 of reaction sequence 1.

Further reactions:
- Oxaloacetate => Phosphoenolpyruvate. GTP + Oxaloacetate <=> GDP + Phosphoenolpyruvate + CO2 (R00431, EC 4.1.1.32). Catalysed by phosphoenolpyruvate carboxykinase (GTP): 127846489, 127846490, 127831675.
- Oxaloacetate => Phosphoenolpyruvate. ITP + Oxaloacetate <=> IDP + Phosphoenolpyruvate + CO2 (R00726, EC 4.1.1.32). Catalysed by phosphoenolpyruvate carboxykinase (GTP): 127846489, 127846490, 127831675.
- Pyruvate => Oxaloacetate. ATP + Pyruvate + HCO3- <=> ADP + Orthophosphate + Oxaloacetate (R00344, EC 6.4.1.1). Catalysed by pyruvate carboxylase: 127872890.

Other genes on the map:
- 127872286: pyruvate dehydrogenase protein X component, mitochondrial-like [K13997]

This pathway is Citrate cycle (TCA cycle) - Dreissena polymorpha (zebra mussel).
KEGG pathway dpol00020
Class: Metabolism > Carbohydrate metabolism

The citrate cycle (TCA cycle, Krebs cycle) is an important aerobic pathway for the final steps of the oxidation of carbohydrates and fatty acids. The cycle starts with acetyl-CoA, the activated form of acetate, derived from glycolysis and pyruvate oxidation for carbohydrates and from beta oxidation of fatty acids. The two-carbon acetyl group in acetyl-CoA is transferred to the four-carbon compound of oxaloacetate to form the six-carbon compound of citrate. In a series of reactions two carbons in citrate are oxidized to CO2 and the reaction pathway supplies NADH for use in the oxidative phosphorylation and other metabolic processes. The pathway also supplies important precursor metabolites including 2-oxoglutarate. At the end of the cycle the remaining four-carbon part is transformed back to oxaloacetate. According to the genome sequence data, many organisms seem to lack genes for the full cycle, but contain genes for specific segments.

Modules complete in this genome:
- Citrate cycle, first carbon oxidation, oxaloacetate => 2-oxoglutarate (M00010)
- Citrate cycle, second carbon oxidation, 2-oxoglutarate => oxaloacetate (M00011)
- Gluconeogenesis, oxaloacetate => fructose-6P (M00003)
- Citrate cycle (TCA cycle, Krebs cycle) (M00009)
- Pyruvate oxidation, pyruvate => acetyl-CoA (M00307)
